Gluconeogenesis in Bordetella genomosp. 13

Class: Carbohydrate biosynthesis. Proteins placed by automatic annotation (unreviewed entries).

Member: phosphoenolpyruvate carboxykinase (GTP) (EC 4.1.1.32). Genes: pckG (CAL15_08520, A0A1W6ZJ23)
  oxaloacetate + GTP = phosphoenolpyruvate + GDP + CO2 [RHEA:10388]
Member: pyruvate, water dikinase (EC 2.7.9.2). Genes: CAL15_07630 (A0A1W6ZAB1)
  pyruvate + ATP + H2O = phosphoenolpyruvate + AMP + phosphate + 2 H(+) [RHEA:11364]
Member: glucose-6-phosphate isomerase (EC 5.3.1.9). Genes: pgi (CAL15_04315, A0A1W6ZA02)
  alpha-D-glucose 6-phosphate = beta-D-fructose 6-phosphate [RHEA:11816]
Member: triose-phosphate isomerase (EC 5.3.1.1). Genes: tpiA (CAL15_17440, A0A1W6ZF31)
  D-glyceraldehyde 3-phosphate = dihydroxyacetone phosphate [RHEA:18585]
